EMBL GEMs Idiomarina piscisalsi 10PY1A: Transport, Outer Membrane
Organism: Idiomarina piscisalsi 10PY1A
17 reactions and 6 genes.
The model file names no subsystems; reactions are grouped by the subsystem or pathway that their identifiers have in BiGG, VMH, KEGG or MetaCyc, so a group may be only a fragment of its pathway.

1. 3,4DHBZt2 (3_4DHBZt2)
   3,4-Dihydroxybenzoate [extracellular space] ⇌ 3,4-Dihydroxybenzoate [periplasm]
   Genes: WP_088767486.1

2. 3-methylbutanoic acid transport via diffusion (extracellular to periplasm) (3MBtex)
   3-Methylbutanoic acid [extracellular space] ⇌ 3-Methylbutanoic acid [periplasm]
   Genes: WP_088767636.1 or WP_088767919.1

3. Arsenate transporter (extracellular to periplasm) (ASO4tex)
   Arsenate [extracellular space] ⇌ Arsenate [periplasm]
   Genes: WP_088767636.1 or WP_088767919.1

4. Benzoate transport via diffusion (extracellular to periplasm) (BZtex)
   Benzoate [extracellular space] ⇌ Benzoate [periplasm]
   Genes: WP_088767636.1 or WP_088767919.1

5. Chloramphenicol transport via TolC system (CMtpp)
   Chloramphenicol [periplasm] + H+ [periplasm] → H+ [cytosol] + Chloramphenicol [extracellular space]
   Genes: WP_088767655.1 and WP_088768292.1 and WP_088768293.1

6. Doxorubicin transport via TolC system (DOXRBCNtpp)
   Doxorubicin [periplasm] + H+ [periplasm] → H+ [cytosol] + Doxorubicin [extracellular space]
   Genes: WP_088767655.1 and WP_088768292.1 and WP_088768293.1

7. Fe-enterobactin transport via ton system (extracellular) (FEENTERtonex)
   Fe-enterobactin [extracellular space] + H+ [periplasm] → H+ [cytosol] + Fe-enterobactin [periplasm]

8. Fusidic acid transport via TolC system (FUSAtpp)
   Fusidic acid [periplasm] + H+ [periplasm] → H+ [cytosol] + Fusidic acid [extracellular space]
   Genes: WP_088767655.1 and WP_088768292.1 and WP_088768293.1

9. Guanine transport via diffusion (extracellular to periplasm) (GUAtex)
   Guanine [extracellular space] ⇌ Guanine [periplasm]
   Genes: WP_088767636.1 or WP_088767919.1

10. KDO(2)-lipid IV A transport via vector (periplasm to extracellular) (K2L4Atex)
   KDO(2)-lipid IV(A) [periplasm] → KDO(2)-lipid IV(A) [extracellular space]

11. Minocycline transport via TolC system (MINCYCtpp)
   H+ [periplasm] + Minocycline [periplasm] → H+ [cytosol] + Minocycline [extracellular space]
   Genes: WP_088767655.1 and WP_088768292.1 and WP_088768293.1

12. Toluene  outer membrane porin transport (TOLtex)
   Toluene [extracellular space] ⇌ Toluene [periplasm]
   Genes: WP_088767636.1 or WP_088767919.1

13. Tetracycline transport via TolC system (TTRCYCtpp)
   H+ [periplasm] + Tetracycline [periplasm] → H+ [cytosol] + Tetracycline [extracellular space]
   Genes: WP_088767655.1 and WP_088768292.1 and WP_088768293.1

14. Novobiocin transport via diffusion (extracellular to periplasm) (NOVBCNtex)
   Novobiocin [extracellular space] ⇌ Novobiocin [periplasm]
   Genes: none (spontaneous)

15. Novobiocin transport via TolC system (NOVBCNtpp)
   H+ [periplasm] + Novobiocin [periplasm] → H+ [cytosol] + Novobiocin [extracellular space]
   Genes: WP_088767655.1 and WP_088768292.1 and WP_088768293.1

16. Rifampin transport via diffusion (extracellular to periplasm) (RFAMPtex)
   Rifampin [extracellular space] ⇌ Rifampin [periplasm]
   Genes: none (spontaneous)

17. Rifampin transport via TolC system (RFAMPtpp)
   H+ [periplasm] + Rifampin [periplasm] → H+ [cytosol] + Rifampin [extracellular space]
   Genes: WP_088767655.1 and WP_088768292.1 and WP_088768293.1

Genes: WP_088767486.1, WP_088767636.1, WP_088767919.1, WP_088767655.1, WP_088768292.1, WP_088768293.1